# Protein biosynthesis > ribosome biogenesis > rRNA biosynthesis > post-transcriptional rRNA modification > pseudouridylation > H/ACA small nucleolar ribonucleoprotein (snoRNP) rRNA pseudouridylation complex > pseudouridine synthase component Nap57/CBF5

Organism: Phyllostachys edulis
Source: MapMan bin assignment (PLAZA 5.0)

Genes assigned to this bin (5):
- PH02Gene07724
- PH02Gene09594
- PH02Gene14936
- PH02Gene28972
- PH02Gene39125

Identifier: 17.1.1.2.2.1.1
Parent bin: Protein biosynthesis > ribosome biogenesis > rRNA biosynthesis > post-transcriptional rRNA modification > pseudouridylation > H/ACA small nucleolar ribonucleoprotein (snoRNP) rRNA pseudouridylation complex
